Pathway: Protein export - Lactobacillus panisapium
KEGG pathway lpai03060
Organism: Lactobacillus panisapium (Prokaryotes > Bacteria > Bacilli > Lactobacillus)
Genes are placed on KEGG's reference pathway by orthology. The organism may not use every step.
Class: Genetic Information Processing > Folding, sorting and degradation

Genes:
secY (GYM71_07820): preprotein translocase subunit SecY [K03076]
secE (GYM71_07430): preprotein translocase subunit SecE [K03073]
secG (GYM71_02680): preprotein translocase subunit SecG [K03075]
yajC (GYM71_07205): preprotein translocase subunit YajC [K03210]
yidC (GYM71_06700): membrane protein insertase YidC [K03217]
GYM71_10270: membrane protein insertase YidC [K03217]
secA (GYM71_03705): preprotein translocase subunit SecA [K03070; EC 7.4.2.8]
ffh (GYM71_05965): signal recognition particle protein [K03106; EC 3.6.5.4]
ffs (GYM71_07345): signal recognition particle sRNA small type [K01983]
ftsY (GYM71_06000): signal recognition particle-docking protein FtsY [K03110]
lepB (GYM71_05135): signal peptidase I [K03100; EC 3.4.21.89]
lepB (GYM71_05140): signal peptidase I [K03100; EC 3.4.21.89]
GYM71_05010: signal peptidase II [K03101; EC 3.4.23.36]
